Streptococcus agalactiae SG-M6

Carbohydrate-active enzymes of this genome, by CAZy family (locus or protein name [GenBank protein]).
Taxonomy ID: 1311
Lineage: cellular organisms; Bacteria; Bacillati; Bacillota; Bacilli; Lactobacillales; Streptococcaceae; Streptococcus
Glycoside Hydrolases (GH) in 21 proteins; GlycosylTransferases (GT) in 34 proteins; Polysaccharide Lyases (PL) in 2 proteins; Carbohydrate Esterases (CE) in 3 proteins; Carbohydrate-Binding Modules (CBM) in 7 proteins

GH1
  BB162_04320 [ASA94074.1]
  BB162_05690 [ASA95333.1]
GH2
  BB162_03850 [ASA93987.1]
GH3
  BB162_03885 [ASA93993.1]
GH13
  BB162_03900 [ASA93996.1]
  BB162_01180 (TreC) [ASA93532.1]
  BB162_09625 [ASA95058.1]
GH23
  BB162_01360 [ASA93565.1]
  BB162_05540 [ASA94300.1]
GH25
  BB162_04140 [ASA94040.1]
GH32
  BB162_08450 [ASA94835.1]
GH33
  BB162_09670 [ASA95066.1]
GH73
  BB162_00645 [ASA93440.1]
  BB162_09560 [ASA95046.1]
GH77
  BB162_07260 (MalQ) [ASA94614.1]
GH88
  BB162_09510 [ASA95036.1]
GHnc
  BB162_09200 [ASA94978.1]
  BB162_10695 [ASA95255.1]
GT1
  BB162_06020 [ASA94387.1]
  BB162_06025 (fragment) [ASA94388.1]
  BB162_03715 [ASA95320.1]
GT2
  BB162_06005 [ASA94384.1]
  BB162_07390 [ASA94639.1]
  BB162_07170 [ASA94599.1]
  BB162_07175 [ASA94600.1]
  BB162_07120 [ASA94590.1]
  BB162_02500 [ASA93747.1]
  BB162_07140 [ASA94593.1]
  BB162_06010 [ASA94385.1]
  BB162_07735 (fragment) [ASA94700.1]
  BB162_07135 (fragment) [ASA95339.1]
GT4
  BB162_03905 [ASA93997.1]
  BB162_03910 [ASA93998.1]
  BB162_07115 [ASA94589.1]
  BB162_06900 (GtfA) [ASA94546.1]
  BB162_07180 [ASA94601.1]
GT5
  BB162_04645 [ASA94137.1]
GT8
  BB162_06895 (GtfB) [ASA94545.1]
  BB162_04425 [ASA94095.1]
  BB162_10125 [ASA95149.1]
  BB162_10120 [ASA95148.1]
GT28
  BB162_02815 [ASA93801.1]
GT35
  BB162_07255 [ASA94613.1]
GT51
  BB162_01810 [ASA93633.1]
  BB162_01005 [ASA93499.1]
  BB162_10150 [ASA95154.1]
GT100
  BB162_06000 [ASA94383.1]
GT101+GT2
  BB162_06885 [ASA94543.1]
GT113
  BB162_06890 [ASA94544.1]
GT119
  BB162_04165 [ASA94045.1]
  BB162_03470 [ASA93923.1]
PL12
  BB162_09490 [ASA95032.1]
CE4
  BB162_04485 [ASA94106.1]
CE7
  BB162_00285 [ASA93386.1]
CE9
  BB162_01650 (NagA) [ASA93602.1]
CBM41+CBM41+CBM48+GH13
  BB162_06260 [ASA94434.1]
CBM41+CBM48+GH13
  BB162_04625 (PulA) [ASA94134.1]
CBM48+GH13
  BB162_04630 [ASA94135.1]
CBM50
  BB162_00240 [ASA93377.1]
CBM70+PL8
  BB162_06165 [ASA94416.1]